Gut microbiome atlas model msp_1745: Drug metabolism - other enzymes
Organism: Candidatus Melainabacteria bacterium js4906-23-3 S14 33 15 (metagenomic species pangenome msp_1745)
8 reactions.
The model file names no subsystems; reactions are grouped by the subsystem or pathway that their identifiers have in BiGG, VMH, KEGG or MetaCyc, so a group may be only a fragment of its pathway.

- NH3 + Doxifluridine -> H2O + H+ + 5'-Deoxy-5-fluorocytidine in the cytosol. 5'-deoxy-5-fluorocytidine aminohydrolase (EC 3.5.4.5), no gene assigned.
- Ribose 1-phosphate + 5-FU <-> Phosphate + H+ + 5-Fluorouridine in the cytosol. 5-fluorouridine:phosphate alpha-D-ribosyltransferase (EC 2.4.2.3), no gene assigned.
- ATP + 5-Fluorouridine <-> ADP + 5-Fluorouridine monophosphate in the cytosol. ATP:5-fluorouridine 5'-phosphotransferase (EC 2.7.1.48), no gene assigned.
- ATP + Floxuridine -> ADP + 5-Fluorodeoxyuridine monophosphate in the cytosol. ATP:5-fluorodeoxyuridine 5'-phosphotransferase (EC 2.7.1.21), no gene assigned.
- PRPP + Mercaptopurine <-> PPi + 6-Thioinosine 5'-monophosphate in the cytosol. 6-thioinosine 5'-monophosphate:diphosphate (EC 2.4.2.8), no gene assigned.
- H2O + NAD + 6-Thioinosine 5'-monophosphate <-> NADH + H+ + 6-Thioxanthine 5'-monophosphate in the cytosol. 6-thioinosine 5'-monophosphate:NAD+ oxidoreductase (EC 1.1.1.205), no gene assigned.
- PRPP + 6-Methylmercaptopurine -> PPi + 6-Methylthioinosine-5'-monophosphate in the cytosol. 6-methylthiopurine 5'-monophosphate ribonucleotide:diphosphate (EC 2.4.2.8), no gene assigned.
- PRPP + Thioguanine <-> PPi + 6-Thioguanosine monophosphate in the cytosol. 6-thioguanosine monophosphate:diphosphate (EC 2.4.2.8), no gene assigned.